# Phenylalanine, tyrosine and tryptophan biosynthesis - Balearica regulorum gibbericeps (East African grey crowned-crane)
KEGG pathway breg00400
Organism: Balearica regulorum gibbericeps (East African grey crowned-crane) (Eukaryotes > Animals > Birds > other Neoaves)
Genes are placed on KEGG's reference pathway by orthology. The organism may not use every step.
Only part of this genome's gene assignments is listed here.
Class: Metabolism > Amino acid metabolism

Reactions
- Phenylpyruvate <=> L-Phenylalanine. L-Phenylalanine + 2-Oxoglutarate <=> Phenylpyruvate + L-Glutamate (R00694, EC 2.6.1.1, 2.6.1.5). Catalysed by tyrosine aminotransferase: TAT (104629798); aspartate aminotransferase, cytoplasmic: GOT1 (104638033); aspartate aminotransferase, mitochondrial: GOT2 (104630098).
- 3-(4-Hydroxyphenyl)pyruvate <=> L-Tyrosine. L-Tyrosine + 2-Oxoglutarate <=> 3-(4-Hydroxyphenyl)pyruvate + L-Glutamate (R00734, EC 2.6.1.1, 2.6.1.5). Catalysed by tyrosine aminotransferase: TAT; aspartate aminotransferase, cytoplasmic: GOT1; aspartate aminotransferase, mitochondrial: GOT2.
- L-Phenylalanine => Phenylpyruvate. L-Phenylalanine + H2O + Oxygen <=> Phenylpyruvate + Ammonia + Hydrogen peroxide (R00689, EC 1.4.3.2). Catalysed by L-amino-acid oxidase: IL4I1 (104643952).
- L-Phenylalanine => L-Tyrosine. Tetrahydrobiopterin + L-Phenylalanine + Oxygen <=> Dihydrobiopterin + L-Tyrosine + H2O (R01795, EC 1.14.16.1). Catalysed by phenylalanine-4-hydroxylase: PAH (104640297).
- L-Tyrosine => 3-(4-Hydroxyphenyl)pyruvate. L-Tyrosine + H2O + Oxygen <=> 3-(4-Hydroxyphenyl)pyruvate + Ammonia + Hydrogen peroxide (R00729, EC 1.4.3.2). Catalysed by L-amino-acid oxidase: IL4I1.
